Enzyme classification > EC_1 oxidoreductases > EC_1.10 oxidoreductase acting on diphenol or related substance as donor
Eucalyptus grandis, MapMan bin assignment (PLAZA 5.0)

Identifier: 50.1.10
Parent bin: Enzyme classification > EC_1 oxidoreductases

Genes assigned to this bin (94):
LOC104433097 LOC104449544 LOC104449552 LOC104449546 Eucgr.L03139 Eucgr.I00386 Eucgr.B03095 LOC104457259 LOC104452290 LOC104429583 LOC104434523 LOC104414692 LOC104421624 Eucgr.H04937 LOC104443349 LOC104424343 LOC104441418 Eucgr.F04157 LOC104449548 LOC104445768 LOC104445642 LOC104420223 Eucgr.L02310 LOC104453727 LOC104450805
LOC104423534 LOC104449553 LOC104421034 LOC104437906 Eucgr.I00363 Eucgr.L00623 LOC104418998 LOC104437649 Eucgr.J03170 LOC104426402 LOC104432809 LOC104433749 LOC104433096 LOC104443716 LOC104422176 LOC104418616 LOC104452800 Eucgr.G00841 LOC104434729 LOC104418615 LOC104433095 LOC104456483 Eucgr.F02651 LOC104445774 Eucgr.C04047
LOC104422164 LOC104418224 Eucgr.F04159 LOC104452797 Eucgr.F00597 LOC104428673 LOC104435289 LOC104421412 LOC104455812 LOC104449549 LOC104422125 LOC104423768 Eucgr.F02650 LOC104433098 LOC104449550 LOC104434459 LOC104434460 LOC104415870 Eucgr.I00359 LOC104420222 LOC104433921 LOC104434461 LOC104414198 LOC104420220 LOC104449545
LOC104418239 LOC104433751 LOC104449570 LOC104450803 LOC104454426 LOC104450806 Eucgr.L01656 LOC104448897 LOC104450804 Eucgr.C03119 Eucgr.J03171 LOC104418225 LOC104434119 LOC104426403 LOC104450301 LOC104423769 LOC104422348 LOC104421623 Eucgr.L00621
